Organism: Tessaracoccus antarcticus. Proteins placed by automatic annotation (unreviewed entries).

Member: molybdopterin molybdotransferase (EC 2.10.1.1). Genes: EAX62_05920 (A0A3M0GD80), EAX62_06085 (A0A3M0GLT9)
  adenylyl-molybdopterin + molybdate = Mo-molybdopterin + AMP + H(+) [RHEA:35047]
Member: GTP 3',8-cyclase (EC 4.1.99.22). Genes: moaA (EAX62_05965, A0A3M0GCD0)
  GTP + AH2 + S-adenosyl-L-methionine = (8S)-3',8-cyclo-7,8-dihydroguanosine 5'-triphosphate + 5'-deoxyadenosine + L-methionine + A + H(+) [RHEA:49576]
Other members. Genes: moaC (EAX62_05925, A0A3M0GB07), EAX62_05975 (A0A3M0GDY9)

Pathway: molybdopterin biosynthesis (cofactor biosynthesis) in Tessaracoccus antarcticus.
